NAD biosynthesis in Ruania alkalisoli RN3S43

Genome GCF_014960965.1 (Actinomycetota); 7 of 9 orthologous groups present.

- NadB, Aspartate oxidase (COG0029; EC 1.4.3.16): IM660_RS05160 (WP_193498325.1, 518 aa)
  L-aspartate + O2 = iminosuccinate + H2O2
- NadA, Quinolinate synthase (COG0379; EC 2.5.1.72): IM660_RS05165 (WP_193498326.1, 430 aa)
  iminosuccinate + dihydroxyacetone phosphate = quinolinate + phosphate + 2 H2O + H(+)
- NadC, Nicotinate-nucleotide pyrophosphorylase (COG0157; EC 2.4.2.19): IM660_RS05155 (WP_246465152.1, 288 aa)
  nicotinate beta-D-ribonucleotide + CO2 + diphosphate = quinolinate + 5-phospho-alpha-D-ribose 1-diphosphate + 2 H(+)
- PncB, Nicotinate phosphoribosyltransferase (COG1488; EC 6.3.4.21): IM660_RS06460 (WP_193498549.1, 445 aa)
  5-phospho-alpha-D-ribose 1-diphosphate + nicotinate + ATP + H2O = nicotinate beta-D-ribonucleotide + ADP + phosphate + diphosphate
- NadD, Nicotinate mononucleotide adenylyltransferase (COG1057; EC 2.7.7.18): IM660_RS12175 (WP_159622026.1, 212 aa)
  nicotinate beta-D-ribonucleotide + ATP + H(+) = deamido-NAD(+) + diphosphate
- NadE, NAD+ synthase (COG0171; EC 6.3.1.5): IM660_RS10690 (WP_193495394.1, 693 aa)
  deamido-NAD(+) + NH4(+) + ATP = AMP + diphosphate + NAD(+) + H(+)
- PncC, Nicotinamide mononucleotide deamidase (COG1546; EC 3.5.1.42): IM660_RS07685 (WP_193498753.1, 189 aa)
  beta-nicotinamide D-ribonucleotide + H2O = nicotinate beta-D-ribonucleotide + NH4(+)
Not found in this genome: NadR (COG1056), NadR3 (COG3172)
